Nucleotide excision repair - Mycoplasmopsis equigenitalium
KEGG pathway meqi03420
Organism: Mycoplasmopsis equigenitalium (Prokaryotes > Bacteria > Mycoplasmatota > Mycoplasmopsis)
The steps and any description are KEGG's general ones. This genome's genes are matched to them by orthology.
Only part of this genome's gene assignments is listed here.
Class: Genetic Information Processing > Replication and repair

Nucleotide excision repair (NER) is a mechanism to recognize and repair bulky DNA damage caused by compounds, environmental carcinogens, and exposure to UV-light. In humans hereditary defects in the NER pathway are linked to at least three diseases: xeroderma pigmentosum (XP), Cockayne syndrome (CS), and trichothiodystrophy (TTD). The repair of damaged DNA involves at least 30 polypeptides within two different sub-pathways of NER known as transcription-coupled repair (TCR-NER) and global genome repair (GGR-NER). TCR refers to the expedited repair of lesions located in the actively transcribed strand of genes by RNA polymerase II (RNAP II). In GGR-NER the first step of damage recognition involves XPC-hHR23B complex together with XPE complex (in prokaryotes, uvrAB complex). The following steps of GGR-NER and TCR-NER are similar.

Genes:
ligA (NPA09_01175): DNA ligase (NAD+) [K01972; EC 6.5.1.2]
uvrA (NPA09_00970): excinuclease ABC subunit A [K03701]
uvrB (NPA09_02705): excinuclease ABC subunit B [K03702]
